Regulon: LOC103333707 targets
Species: Prunus mume
Database: PlantRegMap
Method: promoter motif matches that lie in conserved elements or pass the FunTFBS conservation filter

Targets with a functional binding site (FunTFBS) (21):
LOC103319546, LOC103319650, LOC103319860, LOC103320003, LOC103320285, LOC103322430, LOC103324261, LOC103324424, LOC103324426, LOC103325402, LOC103325821, LOC103330203, LOC103332966, LOC103333419, LOC103334679, LOC103335844, LOC103337694, LOC103338917, LOC103339678, LOC103341413, rps3

Targets with a motif in a conserved element (68):
LOC103319111, LOC103319151, LOC103319284, LOC103320075, LOC103320117, LOC103322428, LOC103322512, LOC103323137, LOC103323408, LOC103323486, LOC103324255, LOC103324280, LOC103324303, LOC103324629, LOC103325092, LOC103325363, LOC103327287, LOC103327732, LOC103328118, LOC103328825, LOC103329395, LOC103329564, LOC103329748, LOC103329756, LOC103330017,
LOC103330086, LOC103330374, LOC103330816, LOC103331242, LOC103331712, LOC103332034, LOC103333364, LOC103333772, LOC103334303, LOC103334860, LOC103335139, LOC103335521, LOC103335737, LOC103337444, LOC103337667, LOC103337871, LOC103338063, LOC103338193, LOC103338435, LOC103338886, LOC103338900, LOC103339982, LOC103340044, LOC103340181, LOC103340231,
LOC103340633, LOC103340742, LOC103341184, LOC103341468, LOC103341999, LOC103342529, LOC103342799, LOC103343208, LOC103343355, LOC103343523, LOC103344065, LOC103344582, LOC107880524, LOC107881478, psbT, TRNAA-UGC, trnG-GCC, trnS-GCU
